Adenosylcobalamin biosynthesis in Catalinimonas alkaloidigena

Class: Cofactor biosynthesis. Proteins placed by automatic annotation (unreviewed entries).

Sub-pathway: adenosylcobalamin from cob(II)yrinate a,c-diamide
Step 2 of 7: corrinoid adenosyltransferase (EC 2.5.1.17). Genes: SAMN05421823_11322 (A0A1G9SX78)
  2 cob(II)alamin + reduced [electron-transfer flavoprotein] + 2 ATP = 2 adenosylcob(III)alamin + 2 triphosphate + oxidized [electron-transfer flavoprotein] + 3 H(+) [RHEA:28671]
  2 cob(II)yrinate a,c diamide + reduced [electron-transfer flavoprotein] + 2 ATP = 2 adenosylcob(III)yrinate a,c-diamide + 2 triphosphate + oxidized [electron-transfer flavoprotein] + 3 H(+) [RHEA:11528]
